Organism: Rudanella paleaurantiibacter. Proteins placed by automatic annotation (unreviewed entries).

Member: 3-hydroxyacyl-CoA dehydrogenase (EC 1.1.1.35). Genes: F5984_08215 (A0A7J5U301), F5984_08355 (A0A7J5U3E2)
  a (3S)-3-hydroxyacyl-CoA + NAD(+) = a 3-oxoacyl-CoA + NADH + H(+) [RHEA:22432]
Other members. Genes: F5984_03435 (A0A7J5U586)

Pathway: fatty acid beta-oxidation (lipid metabolism) in Rudanella paleaurantiibacter.
